A KEGG organism pathway
Organism: Coprothermobacter proteolyticus (Prokaryotes > Bacteria > Coprothermobacterota > Coprothermobacter)
Derived from the reference map by orthology, which does not show that the pathway is active here.

Genes
COPRO5265_1143: N-acetylmuramoyl-L-alanine amidase [K01448; EC 3.5.1.28]
COPRO5265_1300: DO serine protease [K04771; EC 3.4.21.107]

The pathway described above: Cationic antimicrobial peptide (CAMP) resistance - Coprothermobacter proteolyticus
KEGG pathway cpo01503
Class: Human Diseases > Drug resistance: antimicrobial

Cationic antimicrobial peptides (CAMPs) play an important role in host defense against microbial infection and are key components of the innate immune response. These are found among all classes of life ranging from prokaryotes to humans. In addition to the natural peptides, thousands of synthetic variants have been produced. CAMPs weaken the integrity of the bacterial inner and outer membranes and subsequently kill bacterial cells. On the other hand, bacteria have developed a number of mechanisms against CAMPs. These resistance mechanisms include decreased affinity to CAMPs by substitution of anionic cell surface constituents with cationic molecules; biosynthesis and crosslinking of cell envelope components; external trapping mechanisms that bind or neutralize the CAMPs by direct secretion of proteins, or the release of CAMPs binding molecules from the host cell surface; membrane efflux pumps; and production of peptidases.

Related pathways
Amino sugar and nucleotide sugar metabolism; Two-component system
